Pathway: Vancomycin resistance - Brachybacterium saurashtrense
KEGG pathway bsau01502
Organism: Brachybacterium saurashtrense (Prokaryotes > Bacteria > Actinomycetota > Brachybacterium)
Derived from the reference map by orthology, which does not show that the pathway is active here.
Class: Human Diseases > Drug resistance: antimicrobial

Genes
* DWV08_06670: D-alanine--D-alanine ligase [K01921; EC 6.3.2.4]
* alr (DWV08_09080): alanine racemase [K01775; EC 5.1.1.1]
* murF (DWV08_02660): UDP-N-acetylmuramoyl-tripeptide--D-alanyl-D-alanine ligase [K01929; EC 6.3.2.10]
* DWV08_02665: phospho-N-acetylmuramoyl-pentapeptide-transferase [K01000; EC 2.7.8.13]
* murG (DWV08_02680): undecaprenyldiphospho-muramoylpentapeptide beta-N-acetylglucosaminyltransferase [K02563; EC 2.4.1.227]
